Adenosylcobalamin biosynthesis in Micromonospora haikouensis

Class: Cofactor biosynthesis. Proteins placed by automatic annotation (unreviewed entries).

Sub-pathway: cob(II)yrinate a,c-diamide from precorrin-2 (aerobic route)
Step 9 of 10: hydrogenobyrinic acid a,c-diamide synthase (glutamine-hydrolyzing) (EC 6.3.5.9). Genes: cobB (TK50_15760, A0A0D0W139)
  hydrogenobyrinate + 2 L-glutamine + 2 ATP + 2 H2O = hydrogenobyrinate a,c-diamide + 2 L-glutamate + 2 ADP + 2 phosphate + 2 H(+) [RHEA:12544]

Sub-pathway: cob(II)yrinate a,c-diamide from sirohydrochlorin (anaerobic route)
Step 6 of 10: cobalt-precorrin-5B (C(1))-methyltransferase (EC 2.1.1.195). Genes: cbiD (TK50_15775, A0A0D0X6K2)
  Co-precorrin-5B + S-adenosyl-L-methionine = Co-precorrin-6A + S-adenosyl-L-homocysteine [RHEA:26285]

Sub-pathway: adenosylcobalamin from cob(II)yrinate a,c-diamide
Step 2 of 7: corrinoid adenosyltransferase (EC 2.5.1.17). Genes: TK50_20685 (A0A0D0WXB2)
  2 cob(II)alamin + reduced [electron-transfer flavoprotein] + 2 ATP = 2 adenosylcob(III)alamin + 2 triphosphate + oxidized [electron-transfer flavoprotein] + 3 H(+) [RHEA:28671]
  2 cob(II)yrinate a,c diamide + reduced [electron-transfer flavoprotein] + 2 ATP = 2 adenosylcob(III)yrinate a,c-diamide + 2 triphosphate + oxidized [electron-transfer flavoprotein] + 3 H(+) [RHEA:11528]
Step 5 of 7: adenosylcobinamide-phosphate guanylyltransferase (EC 2.7.7.62); adenosylcobinamide kinase (EC 2.7.1.156). Genes: TK50_23320 (A0A0D0WPN5)
  adenosylcob(III)inamide phosphate + GTP + H(+) = adenosylcob(III)inamide-GDP + diphosphate [RHEA:22712]
  adenosylcob(III)inamide + GTP = adenosylcob(III)inamide phosphate + GDP + H(+) [RHEA:15765]
  adenosylcob(III)inamide + ATP = adenosylcob(III)inamide phosphate + ADP + H(+) [RHEA:15769]
Step 7 of 7: adenosylcobinamide-GDP ribazoletransferase (EC 2.7.8.26). Genes: cobS (TK50_23315, A0A0D0UTI4)
  alpha-ribazole + adenosylcob(III)inamide-GDP = adenosylcob(III)alamin + GMP + H(+) [RHEA:16049]
  alpha-ribazole 5'-phosphate + adenosylcob(III)inamide-GDP = adenosylcob(III)alamin 5'-phosphate + GMP + H(+) [RHEA:23560]

Not placed at a step:
Other members. Genes: TK50_15800 (A0A0D0V6H8), cobQ (TK50_21275, A0A0D0WXK6), TK50_15765 (A0A0D0X7V4), TK50_15785 (A0A0D0XAQ5)
